A KEGG organism pathway
Organism: Salinimonas marina (Prokaryotes > Bacteria > other Gammaproteobacteria > Salinimonas)
The steps and any description are KEGG's general ones. This genome's genes are matched to them by orthology.
Only part of this genome's gene assignments is listed here.

Reaction sequence 1 (genes listed for only part of it)
1) Malonyl-[acyl-carrier protein] => Malonyl-[acp] methyl ester. S-Adenosyl-L-methionine + Malonyl-[acyl-carrier protein] <=> S-Adenosyl-L-homocysteine + Malonyl-[acp] methyl ester (R09543, EC 2.1.1.197). Catalysed by malonyl-CoA O-methyltransferase: IT774_11135.
2) Malonyl-[acp] methyl ester => 3-Ketoglutaryl-[acp] methyl ester. Malonyl-[acp] methyl ester + Malonyl-[acyl-carrier protein] <=> 3-Ketoglutaryl-[acp] methyl ester + CO2 + Acyl-carrier protein (R10115, EC 2.3.1.179, 2.3.1.41). Catalysed by 3-oxoacyl-[acyl-carrier-protein] synthase I: fabB (IT774_05895); 3-oxoacyl-[acyl-carrier-protein] synthase II: fabF (IT774_09355).
3) 3-Ketoglutaryl-[acp] methyl ester => 3-Hydroxyglutaryl-[acp] methyl ester. 3-Ketoglutaryl-[acp] methyl ester + NADPH + H+ <=> 3-Hydroxyglutaryl-[acp] methyl ester + NADP+ (R10116, EC 1.1.1.100). Catalysed by 3-oxoacyl-[acyl-carrier protein] reductase: fabG (IT774_09365).
4) 3-Hydroxyglutaryl-[acp] methyl ester => Enoylglutaryl-[acp] methyl ester. 3-Hydroxyglutaryl-[acp] methyl ester <=> Enoylglutaryl-[acp] methyl ester + H2O (R10117, EC 4.2.1.59). Catalysed by 3-hydroxyacyl-[acyl-carrier-protein] dehydratase: fabZ (IT774_12690).
5) Enoylglutaryl-[acp] methyl ester => Glutaryl-[acp] methyl ester. Reaction R10118.
6) Glutaryl-[acp] methyl ester => 3-Ketopimeloyl-[acp] methyl ester. Glutaryl-[acp] methyl ester + Malonyl-[acyl-carrier protein] <=> 3-Ketopimeloyl-[acp] methyl ester + CO2 + Acyl-carrier protein (R10119, EC 2.3.1.179, 2.3.1.41). Catalysed by 3-oxoacyl-[acyl-carrier-protein] synthase I: fabB; 3-oxoacyl-[acyl-carrier-protein] synthase II: fabF.
7) 3-Ketopimeloyl-[acp] methyl ester => 3-Hydroxypimeloyl-[acp] methyl ester. 3-Ketopimeloyl-[acp] methyl ester + NADPH + H+ <=> 3-Hydroxypimeloyl-[acp] methyl ester + NADP+ (R10120, EC 1.1.1.100). Catalysed by 3-oxoacyl-[acyl-carrier protein] reductase: fabG.
8) 3-Hydroxypimeloyl-[acp] methyl ester => Enoylpimeloyl-[acp] methyl ester. 3-Hydroxypimeloyl-[acp] methyl ester <=> Enoylpimeloyl-[acp] methyl ester + H2O (R10121, EC 4.2.1.59). Catalysed by 3-hydroxyacyl-[acyl-carrier-protein] dehydratase: fabZ.
9) Enoylpimeloyl-[acp] methyl ester => Pimeloyl-[acyl-carrier protein] methyl ester. Reaction R10122.
10) Pimeloyl-[acyl-carrier protein] methyl ester => Pimeloyl-[acyl-carrier protein]. Pimeloyl-[acyl-carrier protein] methyl ester + H2O <=> Pimeloyl-[acyl-carrier protein] + Methanol (R09725, EC 3.1.1.85). Catalysed by pimeloyl-[acyl-carrier protein] methyl ester esterase: bioH (IT774_16200).

Reaction sequence 2 (genes listed for only part of it)
1) Pimeloyl-[acyl-carrier protein] => 8-Amino-7-oxononanoate. Pimeloyl-[acyl-carrier protein] + L-Alanine <=> 8-Amino-7-oxononanoate + Acyl-carrier protein + CO2 (R10124, EC 2.3.1.47). Catalysed by 8-amino-7-oxononanoate synthase: IT774_11140.
2) New starting compound: Pimeloyl-CoA => 8-Amino-7-oxononanoate. Pimeloyl-CoA + L-Alanine <=> 8-Amino-7-oxononanoate + CoA + CO2 (R03210, EC 2.3.1.47). Catalysed by 8-amino-7-oxononanoate synthase: IT774_11140.
3) 8-Amino-7-oxononanoate => 7,8-Diaminononanoate. S-Adenosyl-L-methionine + 8-Amino-7-oxononanoate <=> S-Adenosyl-4-methylthio-2-oxobutanoate + 7,8-Diaminononanoate (R03231, EC 2.6.1.62). Catalysed by adenosylmethionine---8-amino-7-oxononanoate aminotransferase: bioA (IT774_11150).
4) 7,8-Diaminononanoate => Dethiobiotin. ATP + 7,8-Diaminononanoate + CO2 <=> ADP + Orthophosphate + Dethiobiotin (R03182, EC 6.3.3.3). Catalysed by dethiobiotin synthetase: bioD (IT774_11130).
5) Dethiobiotin => Biotin. Reaction R01078.

Further reactions
* 8-Amino-7-(carboxyamino)nonanoate => Dethiobiotin. 8-Amino-7-(carboxyamino)nonanoate + ATP <=> Dethiobiotin + ADP + Orthophosphate (R12934, EC 6.3.3.3). Catalysed by dethiobiotin synthetase: bioD.
* Biotin => Biotinyl-5'-AMP. ATP + Biotin <=> Diphosphate + Biotinyl-5'-AMP (R01074, EC 6.3.4.15). Catalysed by BirA family transcriptional regulator, biotin operon repressor / biotin---[acetyl-CoA-carboxylase] ligase: birA (IT774_01950).
* Biotinyl-5'-AMP => Holo-[carboxylase]. Biotinyl-5'-AMP + Apo-[carboxylase] <=> AMP + Holo-[carboxylase] (R05145, EC 6.3.4.15). Catalysed by BirA family transcriptional regulator, biotin operon repressor / biotin---[acetyl-CoA-carboxylase] ligase: birA.

This pathway is Biotin metabolism - Salinimonas marina.
KEGG pathway smaa00780
Class: Metabolism > Metabolism of cofactors and vitamins
